NAD(+) biosynthesis in Lynx pardinus

Class: Cofactor biosynthesis. Proteins placed by automatic annotation (unreviewed entries).

Sub-pathway: nicotinamide D-ribonucleotide from 5-phospho-alpha-D-ribose 1-diphosphate and nicotinamide
Step 1 of 1: nicotinamide phosphoribosyltransferase (EC 2.4.2.12). Genes: LYPA_23C023209 (A0A485MRB1)
  beta-nicotinamide D-ribonucleotide + diphosphate = 5-phospho-alpha-D-ribose 1-diphosphate + nicotinamide + H(+) [RHEA:16149]

Sub-pathway: nicotinate D-ribonucleotide from nicotinate
Step 1 of 1: nicotinate phosphoribosyltransferase (EC 6.3.4.21). Genes: LYPA_23C014793 (A0A485ML14)
  5-phospho-alpha-D-ribose 1-diphosphate + nicotinate + ATP + H2O = nicotinate beta-D-ribonucleotide + ADP + phosphate + diphosphate [RHEA:36163]

Sub-pathway: deamido-NAD(+) from nicotinate D-ribonucleotide
Step 1 of 1: nicotinate-nucleotide adenylyltransferase (EC 2.7.7.18); nicotinamide-nucleotide adenylyltransferase (EC 2.7.7.1). Genes: LYPA_23C009432 (A0A485N085), LYPA_23C022004 (A0A485NAP6)
  nicotinate beta-D-ribonucleotide + ATP + H(+) = deamido-NAD(+) + diphosphate [RHEA:22860]
  beta-nicotinamide D-ribonucleotide + ATP + H(+) = diphosphate + NAD(+) [RHEA:21360]

Sub-pathway: NAD(+) from deamido-NAD(+) (L-Gln route)
Step 1 of 1: NAD(+) synthase (glutamine-hydrolyzing) (EC 6.3.5.1). Genes: LYPA_23C007355 (A0A485N4A0)
  deamido-NAD(+) + L-glutamine + ATP + H2O = L-glutamate + AMP + diphosphate + NAD(+) + H(+) [RHEA:24384]

Sub-pathway: quinolinate from L-kynurenine
Step 1 of 3: kynurenine 3-monooxygenase (EC 1.14.13.9). Genes: KMO (LYPA_23C018898, A0A485NDB8)
  L-kynurenine + NADPH + O2 + H(+) = 3-hydroxy-L-kynurenine + NADP(+) + H2O [RHEA:20545]
Step 2 of 3: kynureninase (EC 3.7.1.3). Genes: KYNU (LYPA_23C016025, A0A485NKB9)
  L-kynurenine + H2O = anthranilate + L-alanine + H(+) [RHEA:16813]
  3-hydroxy-L-kynurenine + H2O = 3-hydroxyanthranilate + L-alanine + H(+) [RHEA:25143]
Step 3 of 3: 3-hydroxyanthranilate 3,4-dioxygenase (EC 1.13.11.6). Genes: HAAO (LYPA_23C018230, A0A485MVQ7)
  3-hydroxyanthranilate + O2 = (2Z,4Z)-2-amino-3-carboxymuconate 6-semialdehyde [RHEA:17953]

Not placed at a step:
Other members. Genes: LYPA_23C020351 (A0A485NTT8)
